Pyrimidine metabolism - Acidithiobacillus ferriphilus
KEGG pathway afp00240
Organism: Acidithiobacillus ferriphilus (Prokaryotes > Bacteria > other Pseudomonadota > Acidithiobacillus)
The steps and any description are KEGG's general ones. This genome's genes are matched to them by orthology.
Class: Metabolism > Nucleotide metabolism

## Pyrimidine deoxyribonucleotide biosynthesis, UDP => dTTP (module M00938, complete in this genome)
Step 1: UDP => dUDP. dUDP + Thioredoxin disulfide + H2O <=> Thioredoxin + UDP (R02018, EC 1.17.4.1). Catalysed by ribonucleoside-diphosphate reductase alpha chain: K1Y48_02045; ribonucleoside-diphosphate reductase beta chain: K1Y48_02050.
Step 2: dUDP <=> dUTP. ATP + dUDP <=> ADP + dUTP (R02331, EC 2.7.4.6). Catalysed by nucleoside-diphosphate kinase: ndk (K1Y48_12145).
Step 3: dUTP => dUMP. dUTP + H2O <=> dUMP + Diphosphate (R02100, EC 3.6.1.23). Catalysed by dUTP diphosphatase: dut (K1Y48_08065).
Step 4: dUMP => dTMP. 5,10-Methylenetetrahydrofolate + dUMP + NADPH + H+ <=> Tetrahydrofolate + dTMP + NADP+ (R06613, EC 2.1.1.148). Catalysed by thymidylate synthase (FAD): thyX (K1Y48_09965).
Step 5: dTMP => dTDP. ATP + dTMP <=> ADP + dTDP (R02094, EC 2.7.4.9). Catalysed by dTMP kinase: tmk (K1Y48_12220).
Step 6: dTDP <=> dTTP. ATP + dTDP <=> ADP + dTTP (R02093, EC 2.7.4.6). Catalysed by nucleoside-diphosphate kinase: ndk.

## Pyrimidine ribonucleotide biosynthesis, UMP => UDP/UTP,CDP/CTP (module M00052, complete in this genome)
Step 1: UMP <=> UDP. ATP + UMP <=> ADP + UDP (R00158, EC 2.7.4.22). Catalysed by uridylate kinase: pyrH (K1Y48_00395).
Step 2: UDP <=> UTP. ATP + UDP <=> ADP + UTP (R00156, EC 2.7.4.6). Catalysed by nucleoside-diphosphate kinase: ndk.
Step 3: UTP => CTP. ATP + UTP + Ammonia <=> ADP + Orthophosphate + CTP (R00571, EC 6.3.4.2). Catalysed by CTP synthase: K1Y48_00120. Alternatively: ATP + UTP + L-Glutamine + H2O <=> ADP + Orthophosphate + CTP + L-Glutamate (R00573, EC 6.3.4.2). Catalysed by CTP synthase: K1Y48_00120.
Step 4: CTP <=> CDP. ATP + CDP <=> ADP + CTP (R00570, EC 2.7.4.6). Catalysed by nucleoside-diphosphate kinase: ndk.

## Deoxyribonucleotide biosynthesis, ADP/GDP/CDP/UDP => dATP/dGTP/dCTP/dUTP (module M00053, complete in this genome)
Step 1: ADP => dADP. dADP + Thioredoxin disulfide + H2O <=> Thioredoxin + ADP (R02017, EC 1.17.4.1). Catalysed by ribonucleoside-diphosphate reductase alpha chain: K1Y48_02045; ribonucleoside-diphosphate reductase beta chain: K1Y48_02050.
Step 2: dADP => dATP. ATP + dADP <=> ADP + dATP (R01137, EC 2.7.4.6). Catalysed by nucleoside-diphosphate kinase: ndk.
Step 3: New starting compound: GDP => dGDP. dGDP + Thioredoxin disulfide + H2O <=> GDP + Thioredoxin (R02019, EC 1.17.4.1). Catalysed by ribonucleoside-diphosphate reductase alpha chain: K1Y48_02045; ribonucleoside-diphosphate reductase beta chain: K1Y48_02050.
Step 4: dGDP => dGTP. ATP + dGDP <=> ADP + dGTP (R01857, EC 2.7.4.6). Catalysed by nucleoside-diphosphate kinase: ndk.
Step 5: New starting compound: CDP => dCDP. dCDP + Thioredoxin disulfide + H2O <=> Thioredoxin + CDP (R02024, EC 1.17.4.1). Catalysed by ribonucleoside-diphosphate reductase alpha chain: K1Y48_02045; ribonucleoside-diphosphate reductase beta chain: K1Y48_02050.
Step 6: dCDP <=> dCTP. ATP + dCDP <=> ADP + dCTP (R02326, EC 2.7.4.6). Catalysed by nucleoside-diphosphate kinase: ndk.
Step 7: New starting compound: UDP => dUDP. Reaction R02018 (K1Y48_02045, K1Y48_02050), as in step 1 of module M00938.
Step 8: dUDP <=> dUTP. Reaction R02331 (ndk), as in step 2 of module M00938.

## De novo pyrimidine biosynthesis, glutamine (+ PRPP) => UMP (module M00051, partly present)
Step 1: L-Glutamine => Carbamoyl phosphate. 2 ATP + L-Glutamine + HCO3- + H2O <=> 2 ADP + Orthophosphate + L-Glutamate + Carbamoyl phosphate (R00575, EC 6.3.5.5). Catalysed by carbamoyl-phosphate synthase large subunit: carB (K1Y48_01605); carbamoyl-phosphate synthase small subunit: carA (K1Y48_01600).
Step 2: Carbamoyl phosphate => N-Carbamoyl-L-aspartate. Carbamoyl phosphate + L-Aspartate <=> Orthophosphate + N-Carbamoyl-L-aspartate (R01397, EC 2.1.3.2). Catalysed by aspartate carbamoyltransferase catalytic subunit: K1Y48_06760.
Step 3: N-Carbamoyl-L-aspartate <=> (S)-Dihydroorotate. (S)-Dihydroorotate + H2O <=> N-Carbamoyl-L-aspartate (R01993, EC 3.5.2.3). Catalysed by dihydroorotase: K1Y48_00305, pyrC (K1Y48_06450), K1Y48_06765.
Step 4: (S)-Dihydroorotate <=> Orotate. (S)-Dihydroorotate + Quinone <=> Orotate + Hydroquinone (R01868, EC 1.3.5.2). Catalysed by dihydroorotate dehydrogenase: K1Y48_01405.
Step 5: Orotate + 5-Phospho-alpha-D-ribose 1-diphosphate <=> Orotidine 5'-phosphate. Orotidine 5'-phosphate + Diphosphate <=> Orotate + 5-Phospho-alpha-D-ribose 1-diphosphate (R01870, EC 2.4.2.10). Catalysed by orotate phosphoribosyltransferase: pyrE (K1Y48_12480).
Step 6: Orotidine 5'-phosphate => UMP. Orotidine 5'-phosphate <=> UMP + CO2 (R00965, EC 4.1.1.23). Catalysed by orotidine-5'-phosphate decarboxylase: pyrF (K1Y48_12485).

## Further reactions
Uracil => UMP. UMP + Diphosphate <=> Uracil + 5-Phospho-alpha-D-ribose 1-diphosphate (R00966, EC 2.4.2.9). Catalysed by pyrimidine operon attenuation protein / uracil phosphoribosyltransferase: pyrR (K1Y48_06755).
UMP => Uridine. UMP + H2O <=> Uridine + Orthophosphate (R00963, EC 3.1.3.5). Catalysed by 5'/3'-nucleotidase: surE (K1Y48_02305).
dUMP => dUDP. ATP + dUMP <=> ADP + dUDP (R02098, EC 2.7.4.9). Catalysed by dTMP kinase: tmk.
dUMP => Deoxyuridine. dUMP + H2O <=> Deoxyuridine + Orthophosphate (R02102, EC 3.1.3.5). Catalysed by 5'/3'-nucleotidase: surE.
dTMP => Thymidine. dTMP + H2O <=> Thymidine + Orthophosphate (R01569, EC 3.1.3.5). Catalysed by 5'/3'-nucleotidase: surE.
dTTP => dTMP. dTTP + H2O <=> dTMP + Diphosphate (R11323, EC 3.6.1.-). Catalysed by nucleoside triphosphate pyrophosphatase: K1Y48_04185.
UTP => UMP. UTP + H2O <=> UMP + Diphosphate (R00662, EC 3.6.1.-). Catalysed by nucleoside triphosphate pyrophosphatase: K1Y48_04185.
UTP => dUTP. UTP + Formate <=> dUTP + CO2 + H2O (R11635, EC 1.1.98.6). Catalysed by ribonucleoside-triphosphate reductase (formate): K1Y48_04855.
CTP => CMP. CTP + H2O <=> CMP + Diphosphate (R00515, EC 3.6.1.-). Catalysed by nucleoside triphosphate pyrophosphatase: K1Y48_04185.
CMP => Cytidine. CMP + H2O <=> Cytidine + Orthophosphate (R00511, EC 3.1.3.5). Catalysed by 5'/3'-nucleotidase: surE.
CMP <=> CDP. ATP + CMP <=> ADP + CDP (R00512, EC 2.7.4.25). Catalysed by CMP/dCMP kinase: cmk (K1Y48_12505).
dCMP => Deoxycytidine. dCMP + H2O <=> Deoxycytidine + Orthophosphate (R01664, EC 3.1.3.5). Catalysed by 5'/3'-nucleotidase: surE.
dCMP <=> dCDP. ATP + dCMP <=> ADP + dCDP (R01665, EC 2.7.4.25). Catalysed by CMP/dCMP kinase: cmk.
2'-Deoxy-5-hydroxymethylcytidine-5'-diphosphate => 2'-Deoxy-5-hydroxymethylcytidine-5'-triphosphate. 2'-Deoxy-5-hydroxymethylcytidine-5'-diphosphate + ATP <=> 2'-Deoxy-5-hydroxymethylcytidine-5'-triphosphate + ADP (R00139, EC 2.7.4.6). Catalysed by nucleoside-diphosphate kinase: ndk.
dCTP => dUTP. dCTP + H2O <=> dUTP + Ammonia (R02325, EC 3.5.4.13). Catalysed by dCTP deaminase: dcd (K1Y48_02680).
CTP => dCTP. CTP + Formate <=> dCTP + CO2 + H2O (R11636, EC 1.1.98.6). Catalysed by ribonucleoside-triphosphate reductase (formate): K1Y48_04855.
3'-UMP => Uridine. 3'-UMP + H2O <=> Uridine + Orthophosphate (R01877, EC 3.1.3.6). Catalysed by 5'/3'-nucleotidase: surE.
3'-CMP => Cytidine. 3'-CMP + H2O <=> Cytidine + Orthophosphate (R02370, EC 3.1.3.6). Catalysed by 5'/3'-nucleotidase: surE.

## Compounds on the reference map, across all species
UDP; DNA; RNA; CMP; CTP; L-Glutamine; UTP; Urea; beta-Alanine; UMP; Uracil; CDP; 5-Phospho-alpha-D-ribose 1-diphosphate; Carbamoyl phosphate; Thymine; Thymidine; 3-Oxopropanoate; dCMP; Orotate; Uridine; (S)-Dihydroorotate; dTDP; dTMP; dUMP; Cytosine; Malonate; 5,6-Dihydrouracil; N-Carbamoyl-L-aspartate; dCTP; dTTP; dUTP; Cytidine; Deoxyuridine; 2-Deoxy-D-ribose 1-phosphate; dCDP; Barbiturate; Deoxycytidine; 3',5'-Cyclic CMP; 3-Hydroxypropanoate; Orotidine 5'-phosphate; Pseudouridine 5'-phosphate; (R)-3-Amino-2-methylpropanoate; dUDP; 3'-UMP; Carbamate; Pseudouridine; Methylmalonate; 2',3'-Cyclic CMP; 2',3'-Cyclic UMP; 5-Methylcytosine; 3-Ureidopropionate; 5-Hydroxymethyldeoxycytidylate; 5-Methylbarbiturate; 3'-CMP; P1,P4-Bis(5'-uridyl) tetraphosphate; 2'-Deoxy-5-hydroxymethylcytidine-5'-diphosphate; 2'-Deoxy-5-hydroxymethylcytidine-5'-triphosphate; 3-Oxo-3-ureidopropanoate; (Z)-3-Ureidoacrylate peracid; (Z)-3-Peroxyaminoacrylate; Aminoacrylate; Ureidoacrylate; 3-Oxo-3-ureidoisobutyrate; (R)-5,6-Dihydrothymine; (R)-3-Ureidoisobutyrate; 3',5'-Cyclic UMP

## Modules complete in this genome
Pyrimidine ribonucleotide biosynthesis, UMP => UDP/UTP,CDP/CTP (M00052)
Deoxyribonucleotide biosynthesis, ADP/GDP/CDP/UDP => dATP/dGTP/dCTP/dUTP (M00053)
Pyrimidine deoxyribonucleotide biosynthesis, UDP => dTTP (M00938)

## Related pathways
Pentose phosphate pathway; Arginine biosynthesis; Alanine, aspartate and glutamate metabolism; Valine, leucine and isoleucine degradation; beta-Alanine metabolism
